Isopentenyl diphosphate biosynthesis via DXP pathway in Haematospirillum jordaniae

Class: Isoprenoid biosynthesis. Proteins placed by automatic annotation (unreviewed entries).

Sub-pathway: isopentenyl diphosphate from 1-deoxy-D-xylulose 5-phosphate
Step 1 of 6: 1-deoxy-D-xylulose-5-phosphate reductoisomerase (EC 1.1.1.267). Genes: dxr (AY555_07780, A0A143DET2)
  2-C-methyl-D-erythritol 4-phosphate + NADP(+) = 1-deoxy-D-xylulose 5-phosphate + NADPH + H(+) [RHEA:13717]
Step 3 of 6: 4-(cytidine 5'-diphospho)-2-C-methyl-D-erythritol kinase (EC 2.7.1.148). Genes: ispE (AY555_00270, A0A143DBG7)
  4-CDP-2-C-methyl-D-erythritol + ATP = 4-CDP-2-C-methyl-D-erythritol 2-phosphate + ADP + H(+) [RHEA:18437]
Step 4 of 6: 2-C-methyl-D-erythritol 2,4-cyclodiphosphate synthase (EC 4.6.1.12); 2-C-methyl-D-erythritol 4-phosphate cytidylyltransferase (EC 2.7.7.60). Genes: ispDF (AY555_08345, A0A143DEI9)
  4-CDP-2-C-methyl-D-erythritol 2-phosphate = 2-C-methyl-D-erythritol 2,4-cyclic diphosphate + CMP [RHEA:23864]
  2-C-methyl-D-erythritol 4-phosphate + CTP + H(+) = 4-CDP-2-C-methyl-D-erythritol + diphosphate [RHEA:13429]
Step 5 of 6: (E)-4-hydroxy-3-methylbut-2-enyl-diphosphate synthase (flavodoxin) (EC 1.17.7.3). Genes: ispG (AY555_06830, A0A143DF96)
  (2E)-4-hydroxy-3-methylbut-2-enyl diphosphate + oxidized [flavodoxin] + H2O + 2 H(+) = 2-C-methyl-D-erythritol 2,4-cyclic diphosphate + reduced [flavodoxin] [RHEA:43604]
Step 6 of 6: 4-hydroxy-3-methylbut-2-enyl diphosphate reductase (EC 1.17.7.4). Genes: ispH (AY555_01810, A0A143DBM1)
  isopentenyl diphosphate + 2 oxidized [2Fe-2S]-[ferredoxin] + H2O = (2E)-4-hydroxy-3-methylbut-2-enyl diphosphate + 2 reduced [2Fe-2S]-[ferredoxin] + 2 H(+) [RHEA:24488]
  dimethylallyl diphosphate + 2 oxidized [2Fe-2S]-[ferredoxin] + H2O = (2E)-4-hydroxy-3-methylbut-2-enyl diphosphate + 2 reduced [2Fe-2S]-[ferredoxin] + 2 H(+) [RHEA:24825]
